# Gdf3
Organism: Rattus norvegicus

Receptors in cell-cell communication lists:
- Acvr1b (Activin receptor type-1B): listed by ConnectomeDB2025; inferred from the human pair; PMID 17936261
- Acvr1c (Activin receptor type-1C): listed by ConnectomeDB2025; inferred from the human pair; PMID 18480259
- Acvr2a (Activin receptor type-2A): listed by ConnectomeDB2025; inferred from the human pair; PMID 17936261
- Acvr2b (Activin receptor type-2B): listed by ConnectomeDB2025; inferred from the human pair; PMID 17936261